AGORA2 Paracoccus yeei ATCC BAA 599: Histidine metabolism
Organism: Paracoccus yeei ATCC BAA 599
19 reactions and 39 genes.
Reactions are grouped by the subsystem they have in other AGORA2 strains.

1. ATP phosphoribosyltransferase, EC 2.4.2.17
   ATP + 5-Phospho-alpha-D-ribose 1-diphosphate => Diphosphate + 1-(5-Phosphoribosyl)-ATP  (cytoplasm)
   Genes: g.242186.CDS.3904 or (unknown gene and g.242186.CDS.3805)

2. phosphoribosyl-ATP pyrophosphatase, EC 3.6.1.31
   Water + 1-(5-Phosphoribosyl)-ATP => proton + Diphosphate + 1-(5-Phosphoribosyl)-AMP  (cytoplasm)
   Genes: g.242186.CDS.3535 and g.242186.CDS.1524

3. phosphoribosyl-AMP cyclohydrolase, EC 3.5.4.19
   Water + 1-(5-Phosphoribosyl)-AMP => 1-(5-Phosphoribosyl)-5-[(5-phosphoribosylamino)methylideneamino]imidazole-4-carboxamide  (cytoplasm)
   Genes: g.242186.CDS.3535 and g.242186.CDS.1524

4. 1-(5-phosphoribosyl)-5-[(5-phosphoribosylamino)methylideneamino)imidazole-4-carboxamide isomerase, EC 5.3.1.16
   1-(5-Phosphoribosyl)-5-[(5-phosphoribosylamino)methylideneamino]imidazole-4-carboxamide <=> 5-[(5-phospho-1-deoxyribulos-1-ylamino)methylideneamino]-1-(5-phosphoribosyl)imidazole-4-carboxamide  (cytoplasm)
   Genes: g.242186.CDS.3209

5. Imidazole-glycerol-3-phosphate synthase, EC 2.4.2.-
   L-glutamine + 5-[(5-phospho-1-deoxyribulos-1-ylamino)methylideneamino]-1-(5-phosphoribosyl)imidazole-4-carboxamide => 5-Amino-1-(5-Phospho-D-ribosyl)imidazole-4-carboxamide + D-erythro-1-(Imidazol-4-yl)glycerol 3-phosphate + L-glutamate + proton  (cytoplasm)
   Genes: g.242186.CDS.3159 and g.242186.CDS.3190

6. imidazoleglycerol-phosphate dehydratase, EC 4.2.1.19
   D-erythro-1-(Imidazol-4-yl)glycerol 3-phosphate => Water + 3-(Imidazol-4-yl)-2-oxopropyl phosphate  (cytoplasm)
   Genes: g.242186.CDS.3502

7. Histidinol-phosphate aminotransferase (EC 2.6.1.9)
   2-Oxoglutarate + L-Histidinol phosphate <=> L-glutamate + 3-(Imidazol-4-yl)-2-oxopropyl phosphate  (cytoplasm)
   Genes: (g.242186.CDS.1550 or g.242186.CDS.4107) and g.242186.CDS.2239

8. Nforglu[c] amidohydrolase, EC 3.5.1.68
   Water + N-Formyl-L-glutamate <=> Formate + L-glutamate  (cytoplasm)
   Genes: g.242186.CDS.1438 or g.242186.CDS.2222 or g.242186.CDS.2903 or g.242186.CDS.4072

9. histidinol-phosphatase, EC 3.1.3.15
   Water + L-Histidinol phosphate => L-Histidinol + hydrogenphosphate  (cytoplasm)
   Genes: g.242186.CDS.3975 or g.242186.CDS.1644

10. histidinol dehydrogenase, EC 1.1.1.23
   Water + L-Histidinol + 2 Nicotinamide adenine dinucleotide => 3 proton + L-histidine + 2 Nicotinamide adenine dinucleotide - reduced  (cytoplasm)
   Genes: g.242186.CDS.4098

11. Histidase, EC 4.3.1.3
   L-histidine => Ammonium + Urocanate  (cytoplasm)
   Genes: g.242186.CDS.4172 or g.242186.CDS.1966

12. Urocanase, EC 4.2.1.49
   Water + Urocanate => 4-Imidazolone-5-propanoate  (cytoplasm)
   Genes: g.242186.CDS.2203 or g.242186.CDS.4106

13. Imidazolonepropionase, EC 3.5.2.7
   4-Imidazolone-5-propanoate + Water => N-Formimidoyl-L-glutamate + proton  (cytoplasm)
   Genes: g.242186.CDS.2483 or g.242186.CDS.4135 or g.242186.CDS.3998

14. formimidoylglutamase, EC 3.5.3.8
   N-Formimidoyl-L-glutamate + Water + proton => Formamide + L-glutamate  (cytoplasm)
   Genes: g.242186.CDS.1927

15. N-Formimino-L-glutamate iminohydrolase, EC 3.5.3.8
   N-Formimidoyl-L-glutamate + Water + proton <=> N-Formyl-L-glutamate + Ammonium  (cytoplasm)
   Genes: g.242186.CDS.4088 or g.242186.CDS.2872

16. L-histidinol:NAD+ oxidoreductase
   L-Histidinol + Nicotinamide adenine dinucleotide <=> proton + L-Histidinal + Nicotinamide adenine dinucleotide - reduced  (cytoplasm)
   Genes: g.242186.CDS.4098 or g.242186.CDS.4098

17. L-histidinal:NAD+ oxidoreductase
   Water + L-Histidinal + Nicotinamide adenine dinucleotide => 2 proton + L-histidine + Nicotinamide adenine dinucleotide - reduced  (cytoplasm)
   Genes: g.242186.CDS.4098 or g.242186.CDS.4098

18. Imidazole Acetaldeyde Dehydrogenase, EC 1.2.1.3
   Water + imidazole-4-acetaldehyde + Nicotinamide adenine dinucleotide => 2 proton + imidazol-4-ylacetate + Nicotinamide adenine dinucleotide - reduced  (cytoplasm)
   Genes: g.242186.CDS.4184 or g.242186.CDS.4110 or g.242186.CDS.3435 or g.242186.CDS.3801 or g.242186.CDS.3634 or g.242186.CDS.3506 or g.242186.CDS.4062 or g.242186.CDS.2600 or g.242186.CDS.2138 or g.242186.CDS.839

19. iad[c] amidohydrolase, EC 3.5.1.4
   Water + Indole-3-acetamide => indole-3-acetate + Ammonium  (cytoplasm)
   Genes: g.242186.CDS.2047

Genes: g.242186.CDS.3904, g.242186.CDS.3805, g.242186.CDS.1927, g.242186.CDS.4172, g.242186.CDS.1966, g.242186.CDS.4098, g.242186.CDS.3975, g.242186.CDS.1644, g.242186.CDS.1550, g.242186.CDS.4107, g.242186.CDS.2239, g.242186.CDS.3159, g.242186.CDS.3190, g.242186.CDS.3502, g.242186.CDS.4184, g.242186.CDS.4110, g.242186.CDS.3435, g.242186.CDS.3801, g.242186.CDS.3634, g.242186.CDS.3506, g.242186.CDS.4062, g.242186.CDS.2600, g.242186.CDS.2138, g.242186.CDS.839, g.242186.CDS.2047, g.242186.CDS.2483, g.242186.CDS.4135, g.242186.CDS.3998, g.242186.CDS.4088, g.242186.CDS.2872, g.242186.CDS.1438, g.242186.CDS.2222, g.242186.CDS.2903, g.242186.CDS.4072, g.242186.CDS.3535, g.242186.CDS.1524, g.242186.CDS.3209, g.242186.CDS.2203, g.242186.CDS.4106